atrial heart septal defect 9
Mus musculus, Rat Genome Database disease ontology annotations

An atrial heart septal defect that has material basis in heterozygous mutation in the GATA6 gene on chromosome 18q11.

Identifier: DOID:0110114
Synonyms: ASD9; atrial septal defect 9
Parent terms: is a autosomal dominant disease; is a atrial heart septal defect
Evidence codes: ISO sequence orthology

Genes annotated directly (1):
- Gata6 (GATA binding protein 6): ISO from OMIM; ISO from ClinVar PMID:25741868
